ethanol degradation II

Organism: Oryza rufipogon
Source: OrufipogonCyc enzyme list, placed on PMN pathways by enzyme name (computationally predicted pathway/genome database)

Identifier: PWY66-21
Pathway class: Ethanol Degradation
Evidence in the reference record: computational

Summary (from the reference record of this pathway):
Trees, unlike herbaceous and lower plants, seem to have constitutively high levels of alcohol dehydrogenase activity in their leaves. Ethanol, the substrate for this enzyme, has been detected in the xylem sap of poplar [PMID 16666209], and ethanol levels in the transpiration stream may rise after fermentation occurs in flooded roots. Trees may use alcohol dehydrogenase-dependent oxidative ethanol degradation to recover the carbon and energy that are invested in ethanol production [PMID 12231807]. There is good evidence for the existence of this pathway in poplar. First of all, when radiolabeled ethanol is applied to exised leaves, labeled acetate is produced [PMID 12231807]. This could be achieved using alcohol dehydrogenase (depicted in this pathway) or catalase as shown in ethanol degradation IV. Alcohol dehydrogenase activity can be detected in poplar leaves, stems, and roots [PMID 16665586, 16666209], indicating that this version of the pathway is likely to exist. In humans, this ethanol degradation pathway begins with conversion of ethanol to acetaldehyde by cytosolic alcohol dehydrogenase. The resulting acetaldehyde passes into the mitochondrial compartment where it is converted to acetate (by mitochondrial aldehyde dehydrogenase).. Plants have both cytosolic and mitochondrial aldehyde dehydrogenases [PMID 16656475] and it is not clear what subcellular movements of intermediate compounds occur in poplar. Experimental support for the last step in this pathway has also been obtained. Labeled TCA cycle intermediates can be identified during ethanol feeding experiments, which is consistent with the labeled acetate being converted to acetyl-CoA and then fed into primary metabolism [PMID 12231807]. Four distinct human ethanol degradation pathways have been described - three oxidative pathways and one nonoxidative pathway (see MetaCyc). The exact set of ethanol degradation mechanisms present in poplar trees have not yet been determined.

Steps:
1. ethanol + NAD+ <=> acetaldehyde + NADH + H+ (EC 1.1.1.1; ALCOHOL-DEHYDROG-RXN)
   enzyme: alcohol dehydrogenase, encoded by ORUFI10G03000, ORUFI02G26700, ORUFI11G06520, ORUFI11G06530, ORUFI11G06540, ORUFI02G38640, ORUFI03G06420, ORUFI03G06430, ORUFI07G23680
2. acetaldehyde + H2O + NAD+ => acetate + NADH + 2 H+ (EC 1.2.1.3; RXN66-3)
   no enzyme is linked to this step in the database
3. coenzyme A + acetate + ATP <=> acetyl-CoA + diphosphate + AMP (EC 6.2.1.1; ACETATE--COA-LIGASE-RXN)
   enzyme: acetyl-CoA synthetase (AMP-forming), encoded by ORUFI09G09100, ORUFI02G19710, ORUFI04G12660, ORUFI03G15120, ORUFI03G39650

Genes (14): ORUFI10G03000, ORUFI02G26700, ORUFI11G06520, ORUFI11G06530, ORUFI11G06540, ORUFI02G38640, ORUFI03G06420, ORUFI03G06430, ORUFI07G23680, ORUFI09G09100, ORUFI02G19710, ORUFI04G12660, ORUFI03G15120, ORUFI03G39650
